Type III secretion system in Pradoshia D12

Genome GCF_008935075.1 (Bacilli); 6 of 37 orthologous groups present.

- MltE, Lytic murein transglycosylase or regulatory protein (may contain LysM/invasin domain), includes type III secretion system proteins IagB/IpgF/YsaH (COG0741): F7984_RS04970 (WP_066101424.1, 223 aa), F7984_RS07460 (WP_066100133.1, 186 aa)
- SctL, Flagellar biosynthesis/Type III secretion system stator protein FliH/YscL/OrgB/HrpE, SctL family (COG1317): F7984_RS06815 (WP_181161984.1, 254 aa)
- SctN, Flagellar biosynthesis/Type III secretion system ATPase FliI/YscN/InvC/EscN, SctN family (COG1157): F7984_RS06820 (WP_140461269.1, 436 aa)
- SctQ, Flagellar biosynthesis/Type III secretion system protein FliN/YscQ/SpaO/HrcQ, SctQ family (COG1886): F7984_RS06870 (WP_139891241.1, 408 aa)
- YlqH, Type III secretion system substrate exporter, FlhB-like (COG2257): F7984_RS06735 (WP_139891260.1, 89 aa), F7984_RS17330 (WP_140461800.1, 99 aa)
- YopM, Type III secretion system effector YopM, contains leucine-rich repeats (COG4886): F7984_RS12410 (WP_192796806.1, 306 aa)
Not found in this genome: FlgN (COG3418), LcrH (COG6021), LcrQ (COG6030), SctA (COG6009), SctB (COG6010), SctD (COG6011), SctE (COG5613), SctF (COG6012), SctG (COG3126), SctI (COG6013), SctJ (COG4669), SctK (COG6014), SctO (COG6015), SctP (COG6016), SctR (COG4790), SctS (COG4794), SctT (COG4791), SctU (COG4792), SctV (COG4789), SctW (COG6017), SycN (COG6023), TyeA (COG6024), YopE (COG6025), YopH (COG5599), YopP (COG6026), YopR (COG6028), YopT (COG6029), YscB (COG6020), YscE (COG6019), YscG (COG6018), YscX (COG6022)
